L-histidine biosynthesis in Rhizobium lentis

Class: Amino-acid biosynthesis. Proteins placed by automatic annotation (unreviewed entries).

Sub-pathway: L-histidine from 5-phospho-alpha-D-ribose 1-diphosphate
Step 1 of 9: ATP phosphoribosyltransferase (EC 2.4.2.17). Genes: GGI59_004703 (A0A7W8XHJ3)
  1-(5-phospho-beta-D-ribosyl)-ATP + diphosphate = 5-phospho-alpha-D-ribose 1-diphosphate + ATP [RHEA:18473]
Step 2 of 9: phosphoribosyl-ATP diphosphatase (EC 3.6.1.31). Genes: hisE (GGI59_005946, A0A7W9CY73)
  1-(5-phospho-beta-D-ribosyl)-ATP + H2O = 1-(5-phospho-beta-D-ribosyl)-5'-AMP + diphosphate + H(+) [RHEA:22828]
Step 3 of 9: phosphoribosyl-AMP cyclohydrolase (EC 3.5.4.19); phosphoribosyl-ATP diphosphatase (EC 3.6.1.31). Genes: hisI (GGI59_005736, A0A7W9CY99)
  1-(5-phospho-beta-D-ribosyl)-5'-AMP + H2O = 1-(5-phospho-beta-D-ribosyl)-5-[(5-phospho-beta-D-ribosylamino)methylideneamino]imidazole-4-carboxamide [RHEA:20049]
  1-(5-phospho-beta-D-ribosyl)-ATP + H2O = 1-(5-phospho-beta-D-ribosyl)-5'-AMP + diphosphate + H(+) [RHEA:22828]
Step 4 of 9: 1-(5-phosphoribosyl)-5-[(5-phosphoribosylamino)methylideneamino]imidazole-4-carboxamide isomerase (EC 5.3.1.16). Genes: hisA (GGI59_005948, A0A7W9CYA3)
  1-(5-phospho-beta-D-ribosyl)-5-[(5-phospho-beta-D-ribosylamino)methylideneamino]imidazole-4-carboxamide = 5-[(5-phospho-1-deoxy-D-ribulos-1-ylimino)methylamino]-1-(5-phospho-beta-D-ribosyl)imidazole-4-carboxamide [RHEA:15469]
Step 5 of 9: imidazole glycerol-phosphate synthase (EC 4.3.2.10). Genes: GGI59_004781 (A0A7W8XHU7), hisF (GGI59_005947, A0A7W9CY60)
  5-[(5-phospho-1-deoxy-D-ribulos-1-ylimino)methylamino]-1-(5-phospho-beta-D-ribosyl)imidazole-4-carboxamide + L-glutamine = D-erythro-1-(imidazol-4-yl)glycerol 3-phosphate + 5-amino-1-(5-phospho-beta-D-ribosyl)imidazole-4-carboxamide + L-glutamate + H(+) [RHEA:24793]
Step 5 of 9: imidazole glycerol-phosphate synthase (EC 4.3.2.10); glutaminase (EC 3.5.1.2). Genes: hisH (GGI59_004782, A0A7W8XHQ6), hisH (GGI59_005951, A0A7W8XJU9)
  5-[(5-phospho-1-deoxy-D-ribulos-1-ylimino)methylamino]-1-(5-phospho-beta-D-ribosyl)imidazole-4-carboxamide + L-glutamine = D-erythro-1-(imidazol-4-yl)glycerol 3-phosphate + 5-amino-1-(5-phospho-beta-D-ribosyl)imidazole-4-carboxamide + L-glutamate + H(+) [RHEA:24793]
  L-glutamine + H2O = L-glutamate + NH4(+) [RHEA:15889]
Step 6 of 9: imidazoleglycerol-phosphate dehydratase (EC 4.2.1.19). Genes: hisB (GGI59_005953, A0A7W8XJY5)
  D-erythro-1-(imidazol-4-yl)glycerol 3-phosphate = 3-(imidazol-4-yl)-2-oxopropyl phosphate + H2O [RHEA:11040]
Step 7 of 9: histidinol-phosphate transaminase (EC 2.6.1.9). Genes: hisC (GGI59_003630, A0A7W8XFD6), hisC (GGI59_003856, A0A7W8XG01), hisC (GGI59_006162, A0A7W8XKJ3)
  L-histidinol phosphate + 2-oxoglutarate = 3-(imidazol-4-yl)-2-oxopropyl phosphate + L-glutamate [RHEA:23744]
Step 9 of 9: histidinol dehydrogenase (EC 1.1.1.23). Genes: hisD (GGI59_001496, A0A7W8UKV7)
  L-histidinol + 2 NAD(+) + H2O = L-histidine + 2 NADH + 3 H(+) [RHEA:20641]

Not placed at a step:
Other members. Genes: hisZ (GGI59_004704, A0A7W8XHN1)
